A KEGG organism pathway
Organism: Nanchangia anserum (Prokaryotes > Bacteria > Actinomycetota > Nanchangia)
Projected from a reference pathway through KEGG orthologs, so not all of it need apply to this organism.

[Reaction sequence 1 (genes listed for only part of it)]
Step 1: Phosphoenolpyruvate + D-Erythrose 4-phosphate => 2-Dehydro-3-deoxy-D-arabino-heptonate 7-phosphate. Phosphoenolpyruvate + D-Erythrose 4-phosphate + H2O <=> 2-Dehydro-3-deoxy-D-arabino-heptonate 7-phosphate + Orthophosphate (R01826, EC 2.5.1.54). Catalysed by 3-deoxy-7-phosphoheptulonate synthase: H8R18_04655.
Step 2: 2-Dehydro-3-deoxy-D-arabino-heptonate 7-phosphate => 3-Dehydroquinate. 2-Dehydro-3-deoxy-D-arabino-heptonate 7-phosphate <=> 3-Dehydroquinate + Orthophosphate (R03083, EC 4.2.3.4). Catalysed by shikimate kinase / 3-dehydroquinate synthase: aroB (H8R18_04300).
Step 3: 3-Dehydroquinate <=> 3-Dehydroshikimate. 3-Dehydroquinate <=> 3-Dehydroshikimate + H2O (R03084, EC 4.2.1.10). Catalysed by 3-dehydroquinate dehydratase I: H8R18_01955.
Step 4: 3-Dehydroshikimate <=> Shikimate. Reaction R02413. No gene is listed for this step.
Step 5: Shikimate => Shikimate 3-phosphate. ATP + Shikimate <=> ADP + Shikimate 3-phosphate (R02412, EC 2.7.1.71). Catalysed by shikimate kinase: H8R18_04305; shikimate kinase / 3-dehydroquinate synthase: aroB.
Step 6: Shikimate 3-phosphate <=> 5-O-(1-Carboxyvinyl)-3-phosphoshikimate. Phosphoenolpyruvate + Shikimate 3-phosphate <=> Orthophosphate + 5-O-(1-Carboxyvinyl)-3-phosphoshikimate (R03460, EC 2.5.1.19). Catalysed by 3-phosphoshikimate 1-carboxyvinyltransferase: aroA (H8R18_01980).
Step 7: 5-O-(1-Carboxyvinyl)-3-phosphoshikimate => Chorismate. Reaction R01714. No gene is listed for this step.

[Reaction sequence 2]
Step 1: Chorismate <=> Prephenate (R01715, EC 5.4.99.5). Catalysed by chorismate mutase: H8R18_04745.
Step 2: Prephenate => Phenylpyruvate. Prephenate <=> Phenylpyruvate + H2O + CO2 (R01373, EC 4.2.1.51). Catalysed by prephenate dehydratase: pheA (H8R18_07060).
Step 3: Phenylpyruvate <=> L-Phenylalanine. L-Phenylalanine + 2-Oxoglutarate <=> Phenylpyruvate + L-Glutamate (R00694, EC 2.6.1.1, 2.6.1.9). Catalysed by aspartate aminotransferase: H8R18_07185; histidinol-phosphate aminotransferase: H8R18_03130, hisC (H8R18_08815).

[Further reactions]
* Chorismate => Anthranilate. Chorismate + Ammonia <=> Anthranilate + Pyruvate + H2O (R00985, EC 4.1.3.27). Catalysed by anthranilate synthase component I: H8R18_03835.
* Chorismate => Anthranilate. Chorismate + L-Glutamine <=> Anthranilate + Pyruvate + L-Glutamate (R00986, EC 4.1.3.27). Catalysed by anthranilate synthase component I: H8R18_03835.
* 1-(2-Carboxyphenylamino)-1-deoxy-D-ribulose 5-phosphate <=> Indoleglycerol phosphate. 1-(2-Carboxyphenylamino)-1-deoxy-D-ribulose 5-phosphate <=> Indoleglycerol phosphate + CO2 + H2O (R03508, EC 4.1.1.48). Catalysed by indole-3-glycerol phosphate synthase: trpC (H8R18_03840).
* Indoleglycerol phosphate <=> L-Tryptophan. L-Serine + Indoleglycerol phosphate <=> L-Tryptophan + D-Glyceraldehyde 3-phosphate + H2O (R02722, EC 4.2.1.20). Catalysed by tryptophan synthase alpha chain: H8R18_03850; tryptophan synthase beta chain: trpB (H8R18_03845).
* 3-(4-Hydroxyphenyl)pyruvate <=> L-Tyrosine. L-Tyrosine + 2-Oxoglutarate <=> 3-(4-Hydroxyphenyl)pyruvate + L-Glutamate (R00734, EC 2.6.1.1, 2.6.1.9). Catalysed by aspartate aminotransferase: H8R18_07185; histidinol-phosphate aminotransferase: H8R18_03130, hisC.
* L-Arogenate => L-Phenylalanine. L-Arogenate <=> L-Phenylalanine + H2O + CO2 (R00691, EC 4.2.1.51). Catalysed by prephenate dehydratase: pheA.
* Indoleglycerol phosphate <=> Indole. Indoleglycerol phosphate <=> Indole + D-Glyceraldehyde 3-phosphate (R02340, EC 4.2.1.20). Catalysed by tryptophan synthase alpha chain: H8R18_03850; tryptophan synthase beta chain: trpB.
* Indole => L-Tryptophan. L-Serine + Indole <=> L-Tryptophan + H2O (R00674, EC 4.2.1.20). Catalysed by tryptophan synthase alpha chain: H8R18_03850; tryptophan synthase beta chain: trpB.

Name of this pathway: Phenylalanine, tyrosine and tryptophan biosynthesis - Nanchangia anserum
KEGG pathway wik00400
Class: Metabolism > Amino acid metabolism
